EMBL GEMs Roseibaca calidilacus HL 91: Purine and Pyrimidine Biosynthesis
Organism: Roseibaca calidilacus HL 91
20 reactions and 18 genes.
The model file names no subsystems; reactions are grouped by the subsystem or pathway that their identifiers have in BiGG, VMH, KEGG or MetaCyc, so a group may be only a fragment of its pathway.

reaction | equation | compartment | EC | gene rule | PMID
Adenylosuccinate synthase | L-Aspartate + GTP + IMP => N6-(1,2-Dicarboxyethyl)-AMP + GDP + 2 H+ + Phosphate | cytosol | 6.3.4.4 | WP_072245265.1 | -
Adenylsuccinate lyase | N6-(1,2-Dicarboxyethyl)-AMP <=> AMP + Fumarate | cytosol | 4.3.2.2 | WP_072245935.1 | -
Adenylosuccinate lyase | (S)-2-[5-Amino-1-(5-phospho-D-ribosyl)imidazole-4-carboxamido]succinate <=> 5-Amino-1-(5-Phospho-D-ribosyl)imidazole-4-carboxamide + Fumarate | cytosol | 4.3.2.2 | WP_072245935.1 | -
Phosphoribosylaminoimidazolecarboxamide formyltransferase | 10-Formyltetrahydrofolate + 5-Amino-1-(5-Phospho-D-ribosyl)imidazole-4-carboxamide <=> 5-Formamido-1-(5-phospho-D-ribosyl)imidazole-4-carboxamide + 5,6,7,8-Tetrahydrofolate | cytosol | 2.1.2.3 | WP_072245452.1 | -
IMP cyclohydrolase | H2O + IMP <=> 5-Formamido-1-(5-phospho-D-ribosyl)imidazole-4-carboxamide | cytosol | 3.5.4.10 | WP_072245452.1 | -
Phosphoribosylglycinamide formyltransferase | 10-Formyltetrahydrofolate + N1-(5-Phospho-D-ribosyl)glycinamide <=> N2-Formyl-N1-(5-phospho-D-ribosyl)glycinamide + H+ + 5,6,7,8-Tetrahydrofolate | cytosol | 2.1.2.2 | WP_072244723.1 | -
Phosphoribosylformylglycinamidine synthase | ATP + N2-Formyl-N1-(5-phospho-D-ribosyl)glycinamide + L-Glutamine + H2O => ADP + 2-(Formamido)-N1-(5-phospho-D-ribosyl)acetamidine + L-Glutamate + H+ + Phosphate | cytosol | 6.3.5.3 | WP_072247687.1 | -
Phosphoribosylaminoimidazole synthase | ATP + 2-(Formamido)-N1-(5-phospho-D-ribosyl)acetamidine => ADP + 5-amino-1-(5-phospho-D-ribosyl)imidazole + 2 H+ + Phosphate | cytosol | 6.3.3.1 | WP_072244461.1 | -
Aspartate carbamoyltransferase | L-Aspartate + Carbamoyl phosphate => N-Carbamoyl-L-aspartate + H+ + Phosphate | cytosol | 2.1.3.2 | WP_072247021.1 | -
Dihydroorotase | (S)-Dihydroorotate + H2O <=> N-Carbamoyl-L-aspartate + H+ | cytosol | 3.5.2.3 | WP_072245540.1 or WP_072247023.1 | -
CTP synthase (glutamine) | ATP + L-Glutamine + H2O + UTP => ADP + CTP + L-Glutamate + 2 H+ + Phosphate | cytosol | 6.3.4.2 | WP_072245263.1 | -
Dihydoorotic acid dehydrogenase (quinone8) | (S)-Dihydroorotate + Ubiquinone-8 => Orotate + Ubiquinol-8 | cytosol | - | - | -
Orotate phosphoribosyltransferase | Orotidine 5'-phosphate + Diphosphate <=> Orotate + 5-Phospho-alpha-D-ribose 1-diphosphate | cytosol | 2.4.2.10 | WP_072245539.1 | -
Glutamine phosphoribosyldiphosphate amidotransferase | L-Glutamine + H2O + 5-Phospho-alpha-D-ribose 1-diphosphate => L-Glutamate + Diphosphate + 5-Phospho-beta-D-ribosylamine | cytosol | 2.4.2.14 | WP_072245655.1 | -
Phosphoribosylglycinamide synthase | ATP + Glycine + 5-Phospho-beta-D-ribosylamine <=> ADP + N1-(5-Phospho-D-ribosyl)glycinamide + H+ + Phosphate | cytosol | 6.3.4.13 | WP_072244461.1 or WP_072247025.1 | -
IMP dehydrogenase | H2O + IMP + NAD+ => H+ + NADH + Xanthosine 5'-phosphate | cytosol | 1.1.1.205 | WP_072246988.1 | -
GMP synthase | ATP + Ammonium + Xanthosine 5'-phosphate => AMP + GMP + 2 H+ + Diphosphate | cytosol | 6.3.5.2 | WP_072246720.1 | -
GMP synthase | ATP + L-Glutamine + H2O + Xanthosine 5'-phosphate => AMP + L-Glutamate + GMP + 2 H+ + Diphosphate | cytosol | 6.3.5.2 | WP_072246720.1 or WP_072247594.1 | -
Orotidine-5'-phosphate decarboxylase | H+ + Orotidine 5'-phosphate => CO2 + UMP | cytosol | 4.1.1.23 | WP_072247563.1 | -
Phosphoribosylaminoimidazolesuccinocarboxamide synthase | 5-amino-1-(5-phospho-D-ribosyl)imidazole-4-carboxylate + L-Aspartate + ATP => (S)-2-[5-Amino-1-(5-phospho-D-ribosyl)imidazole-4-carboxamido]succinate + ADP + H+ + Phosphate | cytosol | 6.3.2.6 | WP_072246830.1 | -

Genes: WP_072245935.1, WP_072245265.1, WP_072245452.1, WP_072247021.1, WP_072245263.1, WP_072245540.1, WP_072247023.1, WP_072244723.1, WP_072245655.1, WP_072246720.1, WP_072247594.1, WP_072246988.1, WP_072247563.1, WP_072245539.1, WP_072244461.1, WP_072247025.1, WP_072246830.1, WP_072247687.1